2683196.3 (emmamglass/ProbioticsAndWomensHealth): Chlorocyclohexane and chlorobenzene degradation
Organism: Pigmentibacter ruber
12 reactions and 7 genes.
The model file names no subsystems; reactions are grouped by the subsystem or pathway that their identifiers have in BiGG, VMH, KEGG or MetaCyc, so a group may be only a fragment of its pathway.
Gene identifiers with a prefix, such as sbf:JCM31447_27930, appear to be sequence matches in KEGG and can belong to other species.

1. Chloroacetic acid halidohydrolase (rxn03599_c), EC 3.8.1.2, 3.8.1.3
   H2O + Chloroacetic acid ⇌ H+ + Cl- + Glycolate  (cytosol)
   Genes: sbf:JCM31447_27930

2. rxn03691 (rxn03691_c), EC 5.5.1.1
   3-Chloro-cis,cis-muconate + H+ ⇌ Protoanemonin + CO2 + Cl-  (cytosol)
   Genes: sht:KO02_15945

3. LINB2-RXN (rxn20041_c), EC 3.8.1.5
   2,4,5-Trichloro-2,5-cyclohexadiene-1-ol + H2O ⇌ 2,5-Dichloro-2,5-cyclohexadiene-1,4-diol + H+ + Cl-  (cytosol)
   Genes: ccx:COCOR_05952

4. 1,3,4,6-Tetrachloro-1,4-cyclohexadiene chlorohydrolase (rxn20040_c), EC 3.8.1.5
   1,3,4,6-Tetrachloro-1,4-cyclohexadiene + H2O ⇌ H+ + Cl- + 2,4,5-Trichloro-2,5-cyclohexadiene-1-ol  (cytosol)
   Genes: ccx:COCOR_05952

5. beta-hexachlorocyclohexane halidohydrolase (rxn07484_c), EC 3.8.1.5
   beta-BHC + H2O ⇌ beta-2,3,4,5,6-Pentachlorocyclohexanol + H+ + Cl-  (cytosol)
   Genes: ccx:COCOR_05952

6. beta-2,3,4,5,6-Pentachlorocyclohexanol halidohydrolase (rxn07485_c), EC 3.8.1.5
   H2O + beta-2,3,4,5,6-Pentachlorocyclohexanol ⇌ beta-2,3,5,6-Tetrachloro-1,4-cyclohexanediol + H+ + Cl-  (cytosol)
   Genes: ccx:COCOR_05952

7. Protoanemonin lactonohydrolase (rxn03800_c), EC 3.1.1.45
   H2O + Protoanemonin ⇌ cis-Acetylacrylate + H+  (cytosol)
   Genes: nfn:NFRAN_0591 or sbf:JCM31447_17660 or moc:BB934_10560

8. rxn03706 (rxn03706_c), EC 1.13.11.2
   4-Chlorocatechol + O2 → 5-Chloro-2-hydroxymuconic semialdehyde + H+  (cytosol)
   Genes: prd:F7984_08665

9. 4-carboxymethylenebut-2-en-4-olide lactonohydrolase (rxn38509_c), EC 3.1.1.45
   trans-4-Carboxymethylenebut-2-en-4-olide + H2O ⇌ Maleylacetate + H+  (cytosol)
   Genes: nfn:NFRAN_0591 or sbf:JCM31447_17660 or moc:BB934_10560

10. 4-Carboxymethylenebut-2-en-4-olide lactonohydrolase (rxn38059_c), EC 3.1.1.45
   4-Carboxymethylenebut-2-en-4-olide + H2O ⇌ H+ + Maleylacetate  (cytosol)
   Genes: nfn:NFRAN_0591 or sbf:JCM31447_17660 or moc:BB934_10560

11. 4-carboxymethylenebut-2-en-4-olide lactonohydrolase (rxn04650_c), EC 3.1.1.45
   2,5-Dichloro-carboxymethylenebut-2-en-4-olide + H2O → 2,5-Dichloro-4-oxohex-2-enedioate + H+  (cytosol)
   Genes: nfn:NFRAN_0591 or sbf:JCM31447_17660 or moc:BB934_10560

12. 2,3,5-trichlorodienelactone lactonohydrolase (rxn15998_c), EC 3.1.1.45
   2,3,5-Trichlorodienelactone + H2O → 2,3,5-Trichloromaleylacetate + H+  (cytosol)
   Genes: nfn:NFRAN_0591 or sbf:JCM31447_17660 or moc:BB934_10560